MapMan bin: Cytoskeleton organisation > microtubular network > Kinesin microtubule-based motor protein activities > motor protein (Kinesin-U)
Species: Phyllostachys edulis
Database: MapMan bin assignment (PLAZA 5.0)
Identifier: 20.1.3.13
Parent bin: Cytoskeleton organisation > microtubular network > Kinesin microtubule-based motor protein activities

Genes assigned to this bin (4):
- PH02Gene03590
- PH02Gene12999
- PH02Gene20292
- PH02Gene28547
